A KEGG organism pathway
Organism: Slackia heliotrinireducens (Prokaryotes > Bacteria > Actinomycetota > Slackia)
Derived from the reference map by orthology, which does not show that the pathway is active here.

## Reaction sequence 1
(1) Acetyl-CoA <=> Acetyl phosphate. Acetyl-CoA + Orthophosphate <=> CoA + Acetyl phosphate (R00230, EC 2.3.1.8). Catalysed by phosphate acetyltransferase: Shel_11220, Shel_12240.
(2) Acetyl phosphate <=> Acetate. ATP + Acetate <=> ADP + Acetyl phosphate (R00315, EC 2.7.2.1). Catalysed by acetate kinase: Shel_12210, Shel_25160.

## Reaction sequence 2 (genes listed for only part of it)
(1) Acetyl-CoA => Pyruvate. 2 Reduced ferredoxin + Acetyl-CoA + CO2 + 2 H+ <=> 2 Oxidized ferredoxin + Pyruvate + CoA (R01196, EC 1.2.7.1, 1.2.7.11). Catalysed by 2-oxoglutarate/2-oxoacid ferredoxin oxidoreductase subunit alpha: Shel_17590; 2-oxoglutarate/2-oxoacid ferredoxin oxidoreductase subunit beta: Shel_17600; pyruvate-ferredoxin/flavodoxin oxidoreductase: Shel_08510. Alternatively: Pyruvate + CoA + Oxidized flavodoxin <=> Acetyl-CoA + CO2 + Reduced flavodoxin (R10866, EC 1.2.8.1). Catalysed by pyruvate-ferredoxin/flavodoxin oxidoreductase: Shel_08510.
(2) Pyruvate => Phosphoenolpyruvate. ATP + Pyruvate + Orthophosphate <=> AMP + Phosphoenolpyruvate + Diphosphate (R00206, EC 2.7.9.1). Catalysed by pyruvate, orthophosphate dikinase: Shel_11050.
(3) Phosphoenolpyruvate => Oxaloacetate. Reaction R00345. No gene is listed for this step.
(4) Oxaloacetate => (S)-Malate. Reaction R00342. No gene is listed for this step.
(5) (S)-Malate <=> Fumarate. (S)-Malate <=> Fumarate + H2O (R01082, EC 4.2.1.2). Catalysed by fumarate hydratase subunit alpha: Shel_16210, Shel_26960; fumarate hydratase subunit beta: Shel_16200, Shel_26950.
(6) Fumarate <=> Succinate. Quinone + Succinate <=> Hydroquinone + Fumarate (R02164, EC 1.3.5.1). Catalysed by succinate dehydrogenase flavoprotein subunit: Shel_03870; succinate dehydrogenase iron-sulfur subunit: Shel_03880, Shel_26930; succinate dehydrogenase cytochrome b subunit: Shel_26920.
(7) Succinate => Succinyl-CoA. Reaction R00405. No gene is listed for this step.
(8) Succinyl-CoA => 2-Oxoglutarate. 2 Reduced ferredoxin + Succinyl-CoA + CO2 + 2 H+ <=> 2 Oxidized ferredoxin + 2-Oxoglutarate + CoA (R01197, EC 1.2.7.11, 1.2.7.3). Catalysed by 2-oxoglutarate/2-oxoacid ferredoxin oxidoreductase subunit alpha: Shel_17590; 2-oxoglutarate/2-oxoacid ferredoxin oxidoreductase subunit beta: Shel_17600; 2-oxoglutarate ferredoxin oxidoreductase subunit delta: Shel_17580; 2-oxoglutarate ferredoxin oxidoreductase subunit gamma: Shel_17610.
(9) 2-Oxoglutarate => Isocitrate. Isocitrate + NADP+ <=> 2-Oxoglutarate + CO2 + NADPH + H+ (R00267, EC 1.1.1.42). Catalysed by isocitrate dehydrogenase: Shel_06080.
(10) Isocitrate => cis-Aconitate. Isocitrate <=> cis-Aconitate + H2O (R01900, EC 4.2.1.3). Catalysed by aconitate hydratase: Shel_08420.
(11) cis-Aconitate => Citrate. Citrate <=> cis-Aconitate + H2O (R01325, EC 4.2.1.3). Catalysed by aconitate hydratase: Shel_08420.
(12) Citrate => (3S)-Citryl-CoA. Reaction R01322. No gene is listed for this step.
(13) (3S)-Citryl-CoA => Oxaloacetate + Acetyl-CoA. Reaction R00354. No gene is listed for this step.

## Further reactions
  Acetyl-CoA => Malonyl-CoA. ATP + Acetyl-CoA + HCO3- <=> ADP + Orthophosphate + Malonyl-CoA (R00742, EC 6.4.1.2). Catalysed by acetyl-CoA carboxylase, biotin carboxylase subunit: Shel_01110, Shel_07980; acetyl-CoA carboxylase carboxyl transferase subunit alpha: Shel_01130; acetyl-CoA carboxylase carboxyl transferase subunit beta: Shel_01120; acetyl-CoA carboxylase biotin carboxyl carrier protein: Shel_01090.
  Formate + Tetrahydrofolate => 10-Formyltetrahydrofolate. Tetrahydrofolate + Formate + ATP <=> ADP + Orthophosphate + 10-Formyltetrahydrofolate (R00943, EC 6.3.4.3). Catalysed by formate--tetrahydrofolate ligase: Shel_20990, Shel_24910.
  10-Formyltetrahydrofolate => 5,10-Methenyltetrahydrofolate. 5,10-Methenyltetrahydrofolate + H2O <=> 10-Formyltetrahydrofolate + H+ (R01655, EC 3.5.4.9). Catalysed by methylenetetrahydrofolate dehydrogenase (NADP+) / methenyltetrahydrofolate cyclohydrolase: Shel_20930, Shel_24890; methenyltetrahydrofolate cyclohydrolase: Shel_20940, Shel_24900.
  5,10-Methenyltetrahydrofolate => 5,10-Methylenetetrahydrofolate. 5,10-Methylenetetrahydrofolate + NADP+ <=> 5,10-Methenyltetrahydrofolate + NADPH (R01220, EC 1.5.1.5). Catalysed by methylenetetrahydrofolate dehydrogenase (NADP+) / methenyltetrahydrofolate cyclohydrolase: Shel_20930, Shel_24890.
  5,10-Methylenetetrahydrofolate => 5-Methyltetrahydrofolate. 5-Methyltetrahydrofolate + NAD+ <=> 5,10-Methylenetetrahydrofolate + NADH + H+ (R07168, EC 1.5.1.54). Catalysed by methylenetetrahydrofolate reductase (NADH): Shel_23510.
  Acetate => Acetyl-CoA. ATP + Acetate + CoA <=> AMP + Diphosphate + Acetyl-CoA (R00235, EC 6.2.1.1). Catalysed by acetyl-CoA synthetase: Shel_01140, Shel_17330, Shel_17560.

The pathway described above: Carbon fixation pathways in prokaryotes - Slackia heliotrinireducens
KEGG pathway shi00720
Class: Metabolism > Energy metabolism

## Modules complete in this genome
  Phosphate acetyltransferase-acetate kinase pathway, acetyl-CoA => acetate (M00579)
